A KEGG organism pathway
Organism: Alistipes shahii (Prokaryotes > Bacteria > Bacteroidota > Alistipes)
Derived from the reference map by orthology, which does not show that the pathway is active here.

## Reactions
  Enzyme N6-(dihydrolipoyl)lysine => Enzyme N6-(lipoyl)lysine. Enzyme N6-(dihydrolipoyl)lysine + NAD+ <=> Enzyme N6-(lipoyl)lysine + NADH + H+ (R07618, EC 1.8.1.4). Catalysed by dihydrolipoyl dehydrogenase: AL1_07060.
  4-Trimethylammoniobutanal => 4-Trimethylammoniobutanoate. 4-Trimethylammoniobutanal + NAD+ + H2O <=> 4-Trimethylammoniobutanoate + NADH + H+ (R03283, EC 1.2.1.3). Catalysed by aldehyde dehydrogenase (NAD+): AL1_16690.

The pathway described above: Lysine degradation - Alistipes shahii
KEGG pathway ash00310
Class: Metabolism > Amino acid metabolism
